A KEGG organism pathway
Organism: Rickettsia africae (Prokaryotes > Bacteria > Alphaproteobacteria > Rickettsia)
Derived from the reference map by orthology, which does not show that the pathway is active here.

[Reactions]
* Acetyl-CoA <=> Acetoacetyl-CoA. 2 Acetyl-CoA <=> CoA + Acetoacetyl-CoA (R00238, EC 2.3.1.9). Catalysed by acetyl-CoA C-acetyltransferase: paaJ (RAF_ORF1033).
* Succinate semialdehyde => Succinate. Succinate semialdehyde + NAD+ + H2O <=> Succinate + NADH + H+ (R00713, EC 1.2.1.16). Catalysed by succinate-semialdehyde dehydrogenase / glutarate-semialdehyde dehydrogenase: gabD (RAF_ORF0578).
* Succinate semialdehyde => Succinate. Succinate semialdehyde + NADP+ + H2O <=> Succinate + NADPH + H+ (R00714, EC 1.2.1.16, 1.2.1.79). Catalysed by succinate-semialdehyde dehydrogenase / glutarate-semialdehyde dehydrogenase: gabD.
* Acetoacetate <=> Acetoacetyl-CoA. Succinyl-CoA + Acetoacetate <=> Succinate + Acetoacetyl-CoA (R00410, EC 2.8.3.5). Catalysed by 3-oxoacid CoA-transferase subunit A: scoA (RAF_ORF0820); 3-oxoacid CoA-transferase subunit B: scoB (RAF_ORF0821).
* Succinate <=> Fumarate. Quinone + Succinate <=> Hydroquinone + Fumarate (R02164, EC 1.3.5.1). Catalysed by succinate dehydrogenase flavoprotein subunit: sdhA (RAF_ORF0159); succinate dehydrogenase iron-sulfur subunit: sdhB (RAF_ORF0063); succinate dehydrogenase cytochrome b subunit: sdhC (RAF_ORF0157); succinate dehydrogenase membrane anchor subunit: sdhD (RAF_ORF0158).
* (R)-3-Hydroxybutanoyl-CoA <=> Acetoacetyl-CoA. (R)-3-Hydroxybutanoyl-CoA + NADP+ <=> Acetoacetyl-CoA + NADPH + H+ (R01977, EC 1.1.1.36). Catalysed by acetoacetyl-CoA reductase: phbB (RAF_ORF0048).

This pathway is Butanoate metabolism - Rickettsia africae.
KEGG pathway raf00650
Class: Metabolism > Carbohydrate metabolism
